Pathway: Cationic antimicrobial peptide (CAMP) resistance - Butyrivibrio proteoclasticus
KEGG pathway bpb01503
Organism: Butyrivibrio proteoclasticus (Prokaryotes > Bacteria > Clostridia > Butyrivibrio)
Derived from the reference map by orthology, which does not show that the pathway is active here.
Class: Human Diseases > Drug resistance: antimicrobial

Cationic antimicrobial peptides (CAMPs) play an important role in host defense against microbial infection and are key components of the innate immune response. These are found among all classes of life ranging from prokaryotes to humans. In addition to the natural peptides, thousands of synthetic variants have been produced. CAMPs weaken the integrity of the bacterial inner and outer membranes and subsequently kill bacterial cells. On the other hand, bacteria have developed a number of mechanisms against CAMPs. These resistance mechanisms include decreased affinity to CAMPs by substitution of anionic cell surface constituents with cationic molecules; biosynthesis and crosslinking of cell envelope components; external trapping mechanisms that bind or neutralize the CAMPs by direct secretion of proteins, or the release of CAMPs binding molecules from the host cell surface; membrane efflux pumps; and production of peptidases.

Genes
* bpr_I1456: N-acetylmuramoyl-L-alanine amidase [K01448; EC 3.5.1.28]
* bpr_I2471: N-acetylmuramoyl-L-alanine amidase [K01448; EC 3.5.1.28]
* bpr_I2835: serine protease HtrA family [K04771; EC 3.4.21.107]
* bpr_I0195: serine protease HtrA family [K04771; EC 3.4.21.107]
